Triacylglycerol biosynthesis in Microbacterium proteolyticum

Class: Glycerolipid metabolism. Proteins placed by automatic annotation (unreviewed entries).

Member: diacylglycerol O-acyltransferase (EC 2.3.1.20). Genes: FHS07_001119 (A0A7W5GF15)
  an acyl-CoA + a 1,2-diacyl-sn-glycerol = a triacyl-sn-glycerol + CoA [RHEA:10868]
